Organism: Homo sapiens

Predicted complexes listed under this subunit:
1. [this subunit], ITGA3 [hu.MAP3]
2. COL1A1, [this subunit], TLR1, DPF2, DMRT1 [Compleat, NetworkBlast]
3. COL1A1, [this subunit], DPF2, TDP1, DMRT1 [Compleat, NetworkBlast]
4. COL1A1, [this subunit], TENT5C, DPF2, DMRT1 [Compleat, NetworkBlast]
5. COL1A1, [this subunit], DPF2, TVP23B, DMRT1 [Compleat, NetworkBlast]

Subunit: ITGA2